Glyoxylate and dicarboxylate metabolism in Acinetobacter johnsonii ANC 3681
Subsystem of AGORA2 Acinetobacter johnsonii ANC 3681, a genome-scale metabolic model of Acinetobacter johnsonii ANC 3681, version 2.01. It holds 11 reactions and 16 genes.

reaction | equation | compartment | EC | gene rule | PMID
Formate Dehydrogenase | Formate + NAD+ -> CO2 + NADH | cytosol | 1.2.1.2 | F946_RS11600 or fdhD | -
Glycoaldehyde:CO2 ligase | CO2 + glycolaldehyde -> H+ + 3-hydroxypyruvate | cytosol | 4.1.1.40 | F946_RS08945 or pcaC or pcaC | -
hydroxypyruvate isomerase | 3-hydroxypyruvate <-> 2-Hydroxy-3-oxopropanoate | cytosol | 5.3.1.22 | F946_RS03980 | -
tartronate semialdehyde reductase irreversible | 2-Hydroxy-3-oxopropanoate + H+ + NADH -> D-glycerate + NAD+ | cytosol | - | F946_RS03985 or F946_RS03985 | -
tartronate semialdehyde reductase, NADP | 2-Hydroxy-3-oxopropanoate + H+ + NADPH <-> D-glycerate + NADP+ | cytosol | 1.1.1.60 | F946_RS03985 or F946_RS03985 | -
glu-L[c]:ferredoxin oxidoreductase (transaminating) | Oxidized ferredoxin + 2 L-glutamate <-> 2-Oxoglutarate + Reduced ferredoxin + L-glutamine | cytosol | 1.4.7.1 | 1217662.4.3176_5.peg | -
Glyoxylate synthase, reversible | CoA + H+ + L-malate <-> Acetyl-CoA + glyoxylate + H2O | cytosol | 2.3.3.9 | 1217662.4.3210_45.peg | -
Glyoxylate Oxidase | glyoxylate + H2O + NAD+ -> 2 H+ + NADH + oxalate(2-) | cytosol | - | exaC or F946_RS12330 or exaC or F946_RS08790 | -
Glycolate dehydrogenase (NAD) | glyoxylate + H+ + NADH -> glycolate + NAD+ | cytosol | 1.1.1.26 | (F946_RS10900 and F946_RS10900) or F946_RS10900 or F946_RS09225 | -
Glycolate Dehydrogenase (NADP) | glyoxylate + H+ + NADPH -> glycolate + NADP+ | cytosol | 1.1.1.79 | F946_RS10900 and F946_RS10900 | -
Phosphoglycolate Phosphatase | 2-phosphonatoglycolate(3-) + H2O -> glycolate + phosphate | cytosol | 3.1.3.18 | F946_RS14345 or gph or F946_RS15150 | -